Organism: Okibacterium fritillariae. Proteins placed by automatic annotation (unreviewed entries).

Member: N-acetylmuramic acid 6-phosphate etherase (EC 4.2.1.126). Genes: murQ (SAMN06309945_2056, A0A1T5KAT9)
  N-acetyl-D-muramate 6-phosphate + H2O = N-acetyl-D-glucosamine 6-phosphate + (R)-lactate [RHEA:26410]

Pathway: N-acetylmuramate degradation (amino-sugar metabolism) in Okibacterium fritillariae.
